L-arginine biosynthesis in Thermosyntropha lipolytica DSM 11003

Class: Amino-acid biosynthesis. Proteins placed by automatic annotation (unreviewed entries).

Sub-pathway: N(2)-acetyl-L-ornithine from L-glutamate
Step 1 of 4: amino-acid N-acetyltransferase (EC 2.3.1.1); glutamate N-acetyltransferase (EC 2.3.1.35). Genes: argJ (SAMN02745221_00416, A0A1M5KKD7)
  L-glutamate + acetyl-CoA = N-acetyl-L-glutamate + CoA + H(+) [RHEA:24292]
  N(2)-acetyl-L-ornithine + L-glutamate = N-acetyl-L-glutamate + L-ornithine [RHEA:15349]
Step 2 of 4: acetylglutamate kinase (EC 2.7.2.8). Genes: argB (SAMN02745221_00415, A0A1M5KKE6)
  N-acetyl-L-glutamate + ATP = N-acetyl-L-glutamyl 5-phosphate + ADP [RHEA:14629]
Step 3 of 4: N-acetyl-gamma-glutamyl-phosphate reductase (EC 1.2.1.38). Genes: argC (SAMN02745221_00417, A0A1M5KK83)
  N-acetyl-L-glutamate 5-semialdehyde + phosphate + NADP(+) = N-acetyl-L-glutamyl 5-phosphate + NADPH + H(+) [RHEA:21588]
Step 4 of 4: acetylornithine transaminase (EC 2.6.1.11). Genes: argD (SAMN02745221_00414, A0A1M5KLU8)
  N(2)-acetyl-L-ornithine + 2-oxoglutarate = N-acetyl-L-glutamate 5-semialdehyde + L-glutamate [RHEA:18049]

Sub-pathway: carbamoyl phosphate from bicarbonate
Step 1 of 1: carbamoyl-phosphate synthase (glutamine-hydrolyzing) (EC 6.3.5.5). Genes: carA (SAMN02745221_01602, A0A1M5PXD4)
  hydrogencarbonate + L-glutamine + 2 ATP + H2O = carbamoyl phosphate + L-glutamate + 2 ADP + phosphate + 2 H(+) [RHEA:18633]
  L-glutamine + H2O = L-glutamate + NH4(+) [RHEA:15889]
Step 1 of 1: carbamoyl-phosphate synthase (glutamine-hydrolyzing) (EC 6.3.5.5); carbamoyl-phosphate synthase (ammonia) (EC 6.3.4.16). Genes: carB (SAMN02745221_01601, A0A1M5PXA4)
  hydrogencarbonate + L-glutamine + 2 ATP + H2O = carbamoyl phosphate + L-glutamate + 2 ADP + phosphate + 2 H(+) [RHEA:18633]
  hydrogencarbonate + NH4(+) + 2 ATP = carbamoyl phosphate + 2 ADP + phosphate + 2 H(+) [RHEA:18029]

Sub-pathway: L-arginine from L-ornithine and carbamoyl phosphate
Step 2 of 3: argininosuccinate synthase (EC 6.3.4.5). Genes: argG (SAMN02745221_00412, A0A1M5KKB2)
  L-citrulline + L-aspartate + ATP = 2-(N(omega)-L-arginino)succinate + AMP + diphosphate + H(+) [RHEA:10932]
Step 3 of 3: argininosuccinate lyase (EC 4.3.2.1). Genes: argH (SAMN02745221_00404, A0A1M5KJF4)
  2-(N(omega)-L-arginino)succinate = fumarate + L-arginine [RHEA:24020]

Not placed at a step:
Other members. Genes: argR (SAMN02745221_00655, A0A1M5LHN8)
